Organism: Fragaria vesca
Source: MapMan bin assignment (PLAZA 5.0)

Genes assigned to this bin (4):
FvH4_1g28120, FvH4_7g26540, FvH4_5g20340, FvH4_6g32960

MapMan bin: Nutrient uptake > nitrogen assimilation > glutamate deamination > glutamate dehydrogenase
Identifier: 25.1.5.1
Parent bin: Nutrient uptake > nitrogen assimilation > glutamate deamination
